Cell division > meiotic recombination > meiotic double strand break processing > ssDNA endonuclease (COM1/SAE2)
Cucumis sativus, MapMan bin assignment (MapMan store resource 536)

Identifier: 13.3.3.3
Parent bin: Cell division > meiotic recombination > meiotic double strand break processing

Genes assigned to this bin (1):
- csav3_7g031230
